Glutamate metabolism in Planktothrix serta PCC 8927
Subsystem of EMBL GEMs Planktothrix serta PCC 8927, a genome-scale metabolic model of Planktothrix serta PCC 8927. It holds 5 reactions and 5 genes.
The model file names no subsystems; reactions are grouped by the subsystem or pathway that their identifiers have in BiGG, VMH, KEGG or MetaCyc, so a group may be only a fragment of its pathway.

1. Glutamine synthetase, EC 6.3.1.2
   ATP + L-Glutamate + Ammonium => ADP + L-Glutamine + H+ + Phosphate  (cytosol)
   Genes: WP_083624276.1

2. Glutaminase, EC 6.3.5.5
   L-Glutamine + H2O => L-Glutamate + Ammonium  (cytosol)
   Genes: WP_083618911.1

3. Glutamate dehydrogenase  NAD, EC 1.4.1.4
   L-Glutamate + H2O + NAD+ => 2-Oxoglutarate + H+ + NADH + Ammonium  (cytosol)
   Genes: WP_083625317.1

4. Glutamate dehydrogenase (NADP), EC 1.4.1.4
   L-Glutamate + H2O + NADP+ <=> 2-Oxoglutarate + H+ + NADPH + Ammonium  (cytosol)
   Genes: WP_083625317.1

5. Glutamate synthase  NADH2, EC 1.4.1.14
   2-Oxoglutarate + L-Glutamine + H+ + NADH => 2 L-Glutamate + NAD+  (cytosol)
   Genes: WP_083624177.1 and WP_083625777.1

Genes: WP_083624276.1, WP_083625317.1, WP_083618911.1, WP_083624177.1, WP_083625777.1